Organism: Chitinophaga terrae (ex Kim and Jung 2007). Proteins placed by automatic annotation (unreviewed entries).

Member: dTDP-4-dehydrorhamnose 3,5-epimerase (EC 5.1.3.13). Genes: SAMN05660909_04451 (A0A1H4FKT5)
  dTDP-4-dehydro-6-deoxy-alpha-D-glucose = dTDP-4-dehydro-beta-L-rhamnose [RHEA:16969]
Member: dTDP-4-dehydrorhamnose reductase (EC 1.1.1.133). Genes: SAMN05660909_02073 (A0A1H4BHU6), SAMN05660909_04450 (A0A1H4FKK5)
  dTDP-beta-L-rhamnose + NADP(+) = dTDP-4-dehydro-beta-L-rhamnose + NADPH + H(+) [RHEA:21796]

Pathway: dTDP-L-rhamnose biosynthesis (carbohydrate biosynthesis) in Chitinophaga terrae (ex Kim and Jung 2007).
